# One carbon pool by folate - Chitinophaga sp. MD30
KEGG pathway chim00670
Organism: Chitinophaga sp. MD30 (Prokaryotes > Bacteria > Bacteroidota > Chitinophaga)
Derived from the reference map by orthology, which does not show that the pathway is active here.
Class: Metabolism > Metabolism of cofactors and vitamins

Methionine degradation (module M00035, partly present):
Step 1: L-Methionine => S-Adenosyl-L-methionine. Orthophosphate + Diphosphate + S-Adenosyl-L-methionine <=> ATP + L-Methionine + H2O (R00177, EC 2.5.1.6). Catalysed by S-adenosylmethionine synthetase: CK934_20515.
Step 2: S-Adenosyl-L-methionine => S-Adenosyl-L-homocysteine. Reaction R04858. No gene is listed for this step.
Step 3: S-Adenosyl-L-homocysteine => L-Homocysteine. S-Adenosyl-L-homocysteine + H2O <=> Adenosine + L-Homocysteine (R00192, EC 3.13.2.1). Catalysed by adenosylhomocysteinase: CK934_12335.
Step 4: L-Serine + L-Homocysteine => L-Cystathionine. L-Serine + L-Homocysteine <=> L-Cystathionine + H2O (R01290, EC 4.2.1.22). Catalysed by cystathionine beta-synthase: CK934_20660.

C1-unit interconversion, prokaryotes (module M00140, partly present):
Step 1: Tetrahydrofolate <=> 5,10-Methylenetetrahydrofolate. 5,10-Methylenetetrahydrofolate + Glycine + H2O <=> Tetrahydrofolate + L-Serine (R00945, EC 2.1.2.1). Catalysed by glycine hydroxymethyltransferase: glyA (CK934_01760).
Step 2: 5,10-Methylenetetrahydrofolate <=> 5,10-Methenyltetrahydrofolate. 5,10-Methylenetetrahydrofolate + NADP+ <=> 5,10-Methenyltetrahydrofolate + NADPH (R01220, EC 1.5.1.5). Catalysed by methylenetetrahydrofolate dehydrogenase (NADP+) / methenyltetrahydrofolate cyclohydrolase: CK934_28885.
Step 3: 5,10-Methenyltetrahydrofolate <=> 10-Formyltetrahydrofolate. 5,10-Methenyltetrahydrofolate + H2O <=> 10-Formyltetrahydrofolate + H+ (R01655, EC 3.5.4.9). Catalysed by methylenetetrahydrofolate dehydrogenase (NADP+) / methenyltetrahydrofolate cyclohydrolase: CK934_28885.
Step 4: 10-Formyltetrahydrofolate <=> Tetrahydrofolate. Reaction R00943. No gene is listed for this step.

Further reactions:
  5-Methyltetrahydrofolate <=> Tetrahydrofolate. 5-Methyltetrahydrofolate + L-Homocysteine <=> Tetrahydrofolate + L-Methionine (R00946, EC 2.1.1.13). Catalysed by 5-methyltetrahydrofolate--homocysteine methyltransferase: CK934_05700, CK934_05705.
  Tetrahydrofolate <=> 5,10-Methylenetetrahydrofolate. [Protein]-S8-aminomethyldihydrolipoyllysine + Tetrahydrofolate <=> Dihydrolipoylprotein + 5,10-Methylenetetrahydrofolate + Ammonia (R04125, EC 2.1.2.10). Catalysed by glycine cleavage system T protein (aminomethyltransferase): gcvT (CK934_04175).
  5,10-Methylenetetrahydrofolate <=> Dihydrofolate. dUMP + 5,10-Methylenetetrahydrofolate <=> Dihydrofolate + dTMP (R02101, EC 2.1.1.45). Catalysed by thymidylate synthase: CK934_12655.
  Dihydrofolate <=> Tetrahydrofolate. Tetrahydrofolate + NAD+ <=> Dihydrofolate + NADH + H+ (R00936, EC 1.5.1.3). Catalysed by dihydrofolate reductase: CK934_12660.
  Dihydrofolate <=> Tetrahydrofolate. Tetrahydrofolate + NADP+ <=> Dihydrofolate + NADPH + H+ (R00939, EC 1.5.1.3). Catalysed by dihydrofolate reductase: CK934_12660.
  5,10-Methylenetetrahydrofolate => 5-Methyltetrahydrofolate. 5-Methyltetrahydrofolate + NAD+ <=> 5,10-Methylenetetrahydrofolate + NADH + H+ (R07168, EC 1.5.1.54). Catalysed by methylenetetrahydrofolate reductase (NADH): metF (CK934_05540).
  5,10-Methenyltetrahydrofolate => Folinic acid. Folinic acid <=> 5,10-Methenyltetrahydrofolate + H2O (R02300, EC 2.1.2.10). Catalysed by glycine cleavage system T protein (aminomethyltransferase): gcvT.
  Folinic acid => 5,10-Methenyltetrahydrofolate. ATP + Folinic acid + H+ <=> ADP + Orthophosphate + 5,10-Methenyltetrahydrofolate (R02301, EC 6.3.3.2). Catalysed by 5-formyltetrahydrofolate cyclo-ligase: CK934_20650.
  5,10-Methenyltetrahydrofolate => Tetrahydrofolate. 5'-Phosphoribosylglycinamide + 5,10-Methenyltetrahydrofolate + H2O <=> 5'-Phosphoribosyl-N-formylglycinamide + Tetrahydrofolate (R04326, EC 2.1.2.2). Catalysed by phosphoribosylglycinamide formyltransferase 1: purN (CK934_03640).
  10-Formyltetrahydrofolate => Tetrahydrofolate. 10-Formyltetrahydrofolate + H2O <=> Formate + Tetrahydrofolate (R00944, EC 3.5.1.10). Catalysed by formyltetrahydrofolate deformylase: purU (CK934_12070).
  10-Formyltetrahydrofolate <=> Tetrahydrofolate. 10-Formyltetrahydrofolate + 5'-Phosphoribosylglycinamide <=> Tetrahydrofolate + 5'-Phosphoribosyl-N-formylglycinamide (R04325, EC 2.1.2.2). Catalysed by phosphoribosylglycinamide formyltransferase 1: purN.
  10-Formyltetrahydrofolate <=> Tetrahydrofolate. 10-Formyltetrahydrofolate + 1-(5'-Phosphoribosyl)-5-amino-4-imidazolecarboxamide <=> Tetrahydrofolate + 1-(5'-Phosphoribosyl)-5-formamido-4-imidazolecarboxamide (R04560, EC 2.1.2.3). Catalysed by phosphoribosylaminoimidazolecarboxamide formyltransferase / IMP cyclohydrolase: CK934_05940.
  Folate => Tetrahydrofolate. Tetrahydrofolate + 2 NAD+ <=> Folate + 2 NADH + 2 H+ (R00937, EC 1.5.1.3). Catalysed by dihydrofolate reductase: CK934_12660.
  Folate => Tetrahydrofolate. Tetrahydrofolate + 2 NADP+ <=> Folate + 2 NADPH + 2 H+ (R00940, EC 1.5.1.3). Catalysed by dihydrofolate reductase: CK934_12660.
  Folate <=> Dihydrofolate. Dihydrofolate + NAD+ <=> Folate + NADH + H+ (R02235, EC 1.5.1.3). Catalysed by dihydrofolate reductase: CK934_12660.
  Folate <=> Dihydrofolate. Dihydrofolate + NADP+ <=> Folate + NADPH + H+ (R02236, EC 1.5.1.3). Catalysed by dihydrofolate reductase: CK934_12660.

Other genes on the map:
  gcvP (CK934_11630): (GenBank) glycine dehydrogenase (aminomethyl-transferring) [K00281; EC 1.4.4.2]
  lpdA (CK934_00675): (GenBank) dihydrolipoyl dehydrogenase [K00382; EC 1.8.1.4]
  lpdA (CK934_25255): (GenBank) dihydrolipoyl dehydrogenase [K00382; EC 1.8.1.4]
  lpdA (CK934_25490): (GenBank) dihydrolipoyl dehydrogenase [K00382; EC 1.8.1.4]
  gcvH (CK934_03125): (GenBank) glycine cleavage system protein H [K02437]

Modules complete in this genome:
  Tetrahydrofolate biosynthesis, GTP => THF (M00126)
  Glycine cleavage system (M00621)
